Organism: Schaalia meyeri W712, genome GCF_001262055.1 (Actinomycetota); 10 of 18 orthologous groups of one pathway present.

- GlpA, Glycerol-3-phosphate dehydrogenase (COG0578; EC 1.1.5.3): ADJ76_RS02355 (WP_050694623.1, 528 aa)
  a quinone + sn-glycerol 3-phosphate = dihydroxyacetone phosphate + a quinol
- GpsA, Glycerol-3-phosphate dehydrogenase (COG0240; EC 1.1.1.94): ADJ76_RS04535 (WP_050694977.1, 339 aa)
  (1) sn-glycerol 3-phosphate + NAD(+) = dihydroxyacetone phosphate + NADH + H(+). (2) sn-glycerol 3-phosphate + NADP(+) = dihydroxyacetone phosphate + NADPH + H(+)
- DAK1, Dihydroxyacetone kinase (COG2376; EC 2.7.1.29;EC 2.7.1.121): ADJ76_RS02415 (WP_050694632.1, 330 aa), ADJ76_RS02420 (WP_050694633.1, 220 aa), ADJ76_RS07860 (WP_232618729.1, 333 aa), ADJ76_RS07865 (WP_050695527.1, 230 aa)
  dihydroxyacetone + ATP = dihydroxyacetone phosphate + ADP + H(+); dihydroxyacetone + phosphoenolpyruvate = dihydroxyacetone phosphate + pyruvate
- Dxr, 1-deoxy-D-xylulose 5-phosphate reductoisomerase (COG0743; EC 1.1.1.267): ADJ76_RS03685 (WP_050694841.1, 423 aa)
  2-C-methyl-D-erythritol 4-phosphate + NADP(+) = 1-deoxy-D-xylulose 5-phosphate + NADPH + H(+)
- IspA, Geranylgeranyl pyrophosphate synthase (COG0142; EC 2.5.1.10): ADJ76_RS03820 (WP_050694865.1, 367 aa), ADJ76_RS06140 (WP_050695238.1, 337 aa)
  isopentenyl diphosphate + (2E)-geranyl diphosphate = (2E,6E)-farnesyl diphosphate + diphosphate
- IspD, 2-C-methyl-D-erythritol 4-phosphate cytidylyltransferase (COG1211; EC 2.7.7.60): ADJ76_RS06740 (WP_050695343.1, 238 aa)
  2-C-methyl-D-erythritol 4-phosphate + CTP + H(+) = 4-CDP-2-C-methyl-D-erythritol + diphosphate
- IspE, 4-diphosphocytidyl-2-C-methyl-D-erythritol 2-phosphate synthase (COG1947; EC 2.7.1.148): ADJ76_RS05595 (WP_050695147.1, 328 aa)
  4-CDP-2-C-methyl-D-erythritol + ATP = 4-CDP-2-C-methyl-D-erythritol 2-phosphate + ADP + H(+)
- IspF, 2-C-methyl-D-erythritol 2,4-cyclodiphosphate synthase (COG0245; EC 4.6.1.12): ADJ76_RS06700 (WP_050695335.1, 163 aa)
  4-CDP-2-C-methyl-D-erythritol 2-phosphate = 2-C-methyl-D-erythritol 2,4-cyclic diphosphate + CMP
- IspG, 4-hydroxy-3-methylbut-2-enyl diphosphate synthase IspG/GcpE (COG0821; EC 1.17.7.1;EC 1.17.7.3): ADJ76_RS03675 (WP_050694839.1, 388 aa)
  (2E)-4-hydroxy-3-methylbut-2-enyl diphosphate + 2 oxidized [2Fe-2S]-[ferredoxin] + H2O = 2-C-methyl-D-erythritol 2,4-cyclic diphosphate + 2 reduced [2Fe-2S]-[ferredoxin] + H(+); (2E)-4-hydroxy-3-methylbut-2-enyl diphosphate + oxidized [flavodoxin] + H2O + 2 H(+) = 2-C-methyl-D-erythritol 2,4-cyclic diphosphate + reduced [flavodoxin]
- IspH, 4-Hydroxy-3-methylbut-2-enyl diphosphate reductase IspH (COG0761; EC 1.17.7.4): ADJ76_RS01125 (WP_050694420.1, 355 aa)
  (1) isopentenyl diphosphate + 2 oxidized [2Fe-2S]-[ferredoxin] + H2O = (2E)-4-hydroxy-3-methylbut-2-enyl diphosphate + 2 reduced [2Fe-2S]-[ferredoxin] + 2 H(+). (2) dimethylallyl diphosphate + 2 oxidized [2Fe-2S]-[ferredoxin] + H2O = (2E)-4-hydroxy-3-methylbut-2-enyl diphosphate + 2 reduced [2Fe-2S]-[ferredoxin] + 2 H(+)
Not found in this genome: GldA (COG0371), PksG (COG3425), HMG1 (COG1257), ERG12 (COG1577), ERG8 (COG3890), MVD1 (COG3407), Idi (COG1443), LldD (COG1304)

Pathway or system: Isoprenoid biosynthesis.
